RNA degradation - Terrisporobacter vanillatitrophus
KEGG pathway tvt03018
Organism: Terrisporobacter vanillatitrophus (Prokaryotes > Bacteria > Clostridia > Terrisporobacter)
The steps and any description are KEGG's general ones. This genome's genes are matched to them by orthology.
Only part of this genome's gene assignments is listed here.
Class: Genetic Information Processing > Folding, sorting and degradation

The correct processing, quality control and turnover of cellular RNA molecules are critical to many aspects in the expression of genetic information. In eukaryotes, two major pathways of mRNA decay exist and both pathways are initiated by poly(A) shortening of the mRNA. In the 5' to 3' pathway, this is followed by decapping which then permits the 5' to 3' exonucleolytic degradation of transcripts. In the 3' to 5' pathway, the exosome, a large multisubunit complex, plays a key role. The exosome exists in archaeal cells, too. In bacteria, endoribonuclease E, a key enzyme involved in RNA decay and processing, organizes a protein complex called degradosome. RNase E or R interacts with the phosphate-dependent exoribonuclease polynucleotide phosphorylase, DEAD-box helicases, and additional factors in the RNA-degrading complex.

## Genes
* pfkA (TVTCOM_03140): 6-phosphofructokinase 1 [K00850; EC 2.7.1.11]
* pnp (TVTCOM_27040): polyribonucleotide nucleotidyltransferase [K00962; EC 2.7.7.8]
* eno (TVTCOM_04660): enolase 1/2/3 [K01689; EC 4.2.1.11]
* rho (TVTCOM_02280): transcription termination factor Rho [K03628]
* dbpA_2 (TVTCOM_19530): ATP-dependent DNA helicase RecQ [K03654; EC 5.6.2.4]
* hfq (TVTCOM_20570): host factor-I protein [K03666]
* dnaK_2 (TVTCOM_31610): molecular chaperone DnaK [K04043]
* groL (TVTCOM_37470): chaperonin GroEL [K04077; EC 5.6.1.7]
* dbpA_1 (TVTCOM_07480): ATP-dependent RNA helicase DeaD [K05592; EC 5.6.2.7]
* dbpA_3 (TVTCOM_22940): ATP-dependent RNA helicase DeaD [K05592; EC 5.6.2.7]
* cshE (TVTCOM_34830): ATP-dependent RNA helicase DeaD [K05592; EC 5.6.2.7]
* deaD (TVTCOM_35880): ATP-dependent RNA helicase DeaD [K05592; EC 5.6.2.7]
* rhlE (TVTCOM_27830): ATP-dependent RNA helicase RhlE [K11927; EC 5.6.2.7]
* rnr (TVTCOM_04770): ribonuclease R [K12573; EC 3.1.13.1]
* rnjA_1 (TVTCOM_27300): ribonuclease J [K12574; EC 3.1.-.-]
* rnjA_2 (TVTCOM_34390): ribonuclease J [K12574; EC 3.1.-.-]
* rny (TVTCOM_26910): ribonucrease Y [K18682; EC 3.1.-.-]
